# Cysteine and methionine metabolism - Thiocystis violascens
KEGG pathway tvi00270
Organism: Thiocystis violascens (Prokaryotes > Bacteria > other Gammaproteobacteria > Thiocystis)
Derived from the reference map by orthology, which does not show that the pathway is active here.
Class: Metabolism > Amino acid metabolism

Methionine biosynthesis, aspartate => homoserine => methionine (module M00017, partly present):
Step 1: L-Aspartate => 4-Phospho-L-aspartate. ATP + L-Aspartate <=> ADP + 4-Phospho-L-aspartate (R00480, EC 2.7.2.4). Catalysed by aspartate kinase: Thivi_0743.
Step 2: 4-Phospho-L-aspartate => L-Aspartate 4-semialdehyde. L-Aspartate 4-semialdehyde + Orthophosphate + NADP+ <=> 4-Phospho-L-aspartate + NADPH + H+ (R02291, EC 1.2.1.11). Catalysed by aspartate-semialdehyde dehydrogenase: Thivi_0921.
Step 3: L-Aspartate 4-semialdehyde <=> L-Homoserine. L-Homoserine + NAD+ <=> L-Aspartate 4-semialdehyde + NADH + H+ (R01773, EC 1.1.1.3). Catalysed by homoserine dehydrogenase: Thivi_0004. Alternatively: L-Homoserine + NADP+ <=> L-Aspartate 4-semialdehyde + NADPH + H+ (R01775, EC 1.1.1.3). Catalysed by homoserine dehydrogenase: Thivi_0004.
Step 4: L-Homoserine <=> O-Succinyl-L-homoserine. Succinyl-CoA + L-Homoserine <=> CoA + O-Succinyl-L-homoserine (R01777, EC 2.3.1.46). Catalysed by homoserine O-succinyltransferase/O-acetyltransferase: Thivi_1669.
Step 5: O-Succinyl-L-homoserine => L-Cystathionine. Reaction R03260. No gene is listed for this step.
Step 6: From the product of step 3: L-Homoserine => O-Phospho-L-homoserine. Reaction R01771. No gene is listed for this step.
Step 7: O-Phospho-L-homoserine => L-Cystathionine. Reaction R13363. No gene is listed for this step.
Step 8: L-Cystathionine => L-Homocysteine. Reaction R01286. No gene is listed for this step.
Step 9: L-Homocysteine => L-Methionine. 5-Methyltetrahydrofolate + L-Homocysteine <=> Tetrahydrofolate + L-Methionine (R00946, EC 2.1.1.13). Catalysed by 5-methyltetrahydrofolate--homocysteine methyltransferase: Thivi_1704. Alternatively: 5-Methyltetrahydropteroyltri-L-glutamate + L-Homocysteine <=> Tetrahydropteroyltri-L-glutamate + L-Methionine (R04405, EC 2.1.1.14). Catalysed by 5-methyltetrahydropteroyltriglutamate--homocysteine methyltransferase: Thivi_1686.

Methionine degradation (module M00035, partly present):
Step 1: L-Methionine => S-Adenosyl-L-methionine. Orthophosphate + Diphosphate + S-Adenosyl-L-methionine <=> ATP + L-Methionine + H2O (R00177, EC 2.5.1.6). Catalysed by S-adenosylmethionine synthetase: Thivi_2350.
Step 2: S-Adenosyl-L-methionine => S-Adenosyl-L-homocysteine. Reaction R04858. No gene is listed for this step.
Step 3: S-Adenosyl-L-homocysteine => L-Homocysteine. S-Adenosyl-L-homocysteine + H2O <=> Adenosine + L-Homocysteine (R00192, EC 3.13.2.1). Catalysed by adenosylhomocysteinase: Thivi_3579.
Step 4: L-Serine + L-Homocysteine => L-Cystathionine. Reaction R01290. No gene is listed for this step.

Further reactions:
S-Adenosyl-L-methionine => S-Adenosylmethioninamine. S-Adenosyl-L-methionine + H+ <=> S-Adenosylmethioninamine + CO2 (R00178, EC 4.1.1.50). Catalysed by S-adenosylmethionine decarboxylase: Thivi_3595.
S-Adenosylmethioninamine => 5'-Methylthioadenosine. S-Adenosylmethioninamine + Putrescine <=> 5'-Methylthioadenosine + Spermidine (R01920, EC 2.5.1.16). Catalysed by spermidine synthase: Thivi_2915, Thivi_3471.
5'-Methylthioadenosine => S-Methyl-5-thio-D-ribose 1-phosphate. 5'-Methylthioadenosine + Orthophosphate <=> Adenine + S-Methyl-5-thio-D-ribose 1-phosphate (R01402, EC 2.4.2.28). Catalysed by 5'-methylthioadenosine phosphorylase: Thivi_4450; purine-nucleoside/S-methyl-5'-thioadenosine phosphorylase / adenosine deaminase: Thivi_3364.
S-Methyl-5-thio-D-ribose 1-phosphate <=> S-Methyl-5-thio-D-ribulose 1-phosphate (R04420, EC 5.3.1.23). Catalysed by methylthioribose-1-phosphate isomerase: Thivi_3343.
L-Serine <=> O-Acetyl-L-serine. L-Serine + Acetyl-CoA <=> O-Acetyl-L-serine + CoA (R00586, EC 2.3.1.30). Catalysed by serine O-acetyltransferase: Thivi_1637, Thivi_3143.
Methanethiol => L-Methionine. O-Acetyl-L-homoserine + Methanethiol <=> L-Methionine + Acetate (R00651, EC 2.5.1.49). Catalysed by O-acetylhomoserine (thiol)-lyase: Thivi_4020.
5'-Methylthioadenosine => 5'-S-Methyl-5'-thioinosine. 5'-Methylthioadenosine + H2O <=> 5'-S-Methyl-5'-thioinosine + Ammonia (R09660, EC 3.5.4.31). Catalysed by 5-methylthioadenosine/S-adenosylhomocysteine deaminase: Thivi_3342.
5'-S-Methyl-5'-thioinosine => S-Methyl-5-thio-D-ribose 1-phosphate. 5'-S-Methyl-5'-thioinosine + Orthophosphate <=> Hypoxanthine + S-Methyl-5-thio-D-ribose 1-phosphate (R09668, EC 2.4.2.44). Catalysed by 5'-methylthioinosine phosphorylase: Thivi_3164.
S-Methyl-5-thio-D-ribulose 1-phosphate <=> S-Methyl-1-thio-D-xylulose 5-phosphate (R12718, EC 5.3.3.23). Catalysed by S-methyl-5-thioribulose 1-phosphate isomerase: Thivi_3125.
S-Inosyl-L-homocysteine => S-Adenosyl-L-homocysteine. S-Adenosyl-L-homocysteine + H2O <=> S-Inosyl-L-homocysteine + Ammonia (R00193, EC 3.5.4.28). Catalysed by 5-methylthioadenosine/S-adenosylhomocysteine deaminase: Thivi_3342.
L-Homoserine => O-Acetyl-L-homoserine. Acetyl-CoA + L-Homoserine <=> CoA + O-Acetyl-L-homoserine (R01776, EC 2.3.1.31). Catalysed by homoserine O-succinyltransferase/O-acetyltransferase: Thivi_1669.
O-Acetyl-L-homoserine => L-Homocysteine. O-Acetyl-L-homoserine + Hydrogen sulfide <=> L-Homocysteine + Acetate (R01287, EC 2.5.1.49). Catalysed by O-acetylhomoserine (thiol)-lyase: Thivi_4020.
O-Acetyl-L-homoserine => L-Homocysteine. O-Acetyl-L-homoserine + Thiosulfate + Thioredoxin + H+ <=> L-Homocysteine + Sulfite + Thioredoxin disulfide + Acetate (R02026). Catalysed by O-acetylhomoserine (thiol)-lyase: Thivi_4020.
2-Oxobutanoate <=> (S)-2-Aminobutanoate. (S)-2-Aminobutanoate + 2-Oxoglutarate <=> 2-Oxobutanoate + L-Glutamate (R10991, EC 2.6.1.42). Catalysed by branched-chain amino acid aminotransferase: Thivi_0737.
(S)-2-Aminobutanoate => gamma-L-Glutamyl-L-2-aminobutyrate. ATP + L-Glutamate + (S)-2-Aminobutanoate <=> ADP + Orthophosphate + gamma-L-Glutamyl-L-2-aminobutyrate (R10993, EC 6.3.2.2). Catalysed by glutamate---cysteine ligase: Thivi_3368.
O-Succinyl-L-homoserine => L-Homocysteine. O-Succinyl-L-homoserine + Hydrogen sulfide <=> L-Homocysteine + Succinate (R01288, EC 2.5.1.-). Catalysed by O-succinylhomoserine sulfhydrylase: Thivi_0657.
3-Sulfino-L-alanine => 3-Sulfinylpyruvate. 3-Sulfino-L-alanine + 2-Oxoglutarate <=> 3-Sulfinylpyruvate + L-Glutamate (R02619, EC 2.6.1.1). Catalysed by aspartate aminotransferase: Thivi_2619.
L-Cysteine <=> Mercaptopyruvate. L-Cysteine + 2-Oxoglutarate <=> Mercaptopyruvate + Glutamate (R00896, EC 2.6.1.1). Catalysed by aspartate aminotransferase: Thivi_2619.
L-Cysteate <=> 3-Sulfopyruvate. L-Cysteate + 2-Oxoglutarate <=> 3-Sulfopyruvate + L-Glutamate (R02433, EC 2.6.1.1). Catalysed by aspartate aminotransferase: Thivi_2619.
O-Phospho-L-serine <=> 3-Phosphonooxypyruvate. O-Phospho-L-serine + 2-Oxoglutarate <=> 3-Phosphonooxypyruvate + L-Glutamate (R04173, EC 2.6.1.52). Catalysed by phosphoserine aminotransferase: Thivi_0640, Thivi_2121.
3-Phosphonooxypyruvate <=> 3-Phospho-D-glycerate. 3-Phospho-D-glycerate + NAD+ <=> 3-Phosphonooxypyruvate + NADH + H+ (R01513, EC 1.1.1.95). Catalysed by D-3-phosphoglycerate dehydrogenase / 2-oxoglutarate reductase: Thivi_2122.
O-Acetyl-L-serine => S-Sulfo-L-cysteine. O-Acetyl-L-serine + Thiosulfate <=> S-Sulfo-L-cysteine + Acetate (R03132, EC 2.5.1.144). Catalysed by S-sulfo-L-cysteine synthase (O-acetyl-L-serine-dependent): Thivi_1201.
